YL32 (AGStecher/OMM12-Resource): methylgallate degradation
Organism: Enterocloster clostridioformis
3 reactions and 5 genes.

reaction | equation | compartment | EC | gene rule | PMID
rxn00162_c0: oxaloacetate carboxy-lyase (pyruvate-forming) | H+ + Oxaloacetate → CO2 + Pyruvate | cytosol | 4.1.1.112, 4.1.1.3, 7.2.4.2 | ((QQQ98842_1 or QQR01225_1) and QQQ98843_1) or QQR00747_1 or QQR00988_1 | -
rxn15044_c0: D-4-Hydroxy-2-oxoglutarate glyoxylate-lyase | (2R)-2-hydroxy-4-oxopentanedioate ⇌ Pyruvate + Glyoxalate | cytosol | 4.1.1.112, 4.1.1.3, 7.2.4.2 | (QQQ98842_1 or QQR01225_1) and QQQ98843_1 | -
rxn00736_c0: methyloxaloacetate carboxy-lyase (2-oxobutanoate-forming) | H+ + Methyloxaloacetate → CO2 + 2-Oxobutyrate | cytosol | 4.1.1.112, 4.1.1.3, 7.2.4.2 | (QQQ98842_1 or QQR01225_1) and QQQ98843_1 | -